Organism: Kurthia sibirica. Proteins placed by automatic annotation (unreviewed entries).

Sub-pathway: S-adenosylmethioninamine from S-adenosyl-L-methionine
Step 1 of 1: adenosylmethionine decarboxylase (EC 4.1.1.50). Genes: speH (DEX24_08250, A0A2U3ALD7)
  S-adenosyl-L-methionine + H(+) = S-adenosyl 3-(methylsulfanyl)propylamine + CO2 [RHEA:15981]

Pathway: S-adenosylmethioninamine biosynthesis (amine and polyamine biosynthesis) in Kurthia sibirica.
